A KEGG organism pathway
Organism: Aquirufa nivalisilvae (Prokaryotes > Bacteria > Bacteroidota > Aquirufa)
Genes are placed on KEGG's reference pathway by orthology. The organism may not use every step.

[Reactions]
(S)-2-Hydroxyglutarate => 2-Oxoglutarate. (S)-2-Hydroxyglutarate + Quinone <=> 2-Oxoglutarate + Hydroquinone (R12217, EC 1.1.5.13). Catalysed by (S)-2-hydroxyglutarate dehydrogenase: HME7025_02071.
[Dihydrolipoyllysine-residue succinyltransferase] S-glutaryldihydrolipoyllysine => Glutaryl-CoA. Glutaryl-CoA + Enzyme N6-(dihydrolipoyl)lysine <=> CoA + [Dihydrolipoyllysine-residue succinyltransferase] S-glutaryldihydrolipoyllysine (R02571, EC 2.3.1.61). Catalysed by 2-oxoglutarate dehydrogenase E2 component (dihydrolipoamide succinyltransferase): dlsT (HME7025_01518), HME7025_01834.
Enzyme N6-(dihydrolipoyl)lysine => Enzyme N6-(lipoyl)lysine. Enzyme N6-(dihydrolipoyl)lysine + NAD+ <=> Enzyme N6-(lipoyl)lysine + NADH + H+ (R07618, EC 1.8.1.4). Catalysed by dihydrolipoyl dehydrogenase: sthA (HME7025_01833), pdhD (HME7025_02203).
4-Trimethylammoniobutanal => 4-Trimethylammoniobutanoate. 4-Trimethylammoniobutanal + NAD+ + H2O <=> 4-Trimethylammoniobutanoate + NADH + H+ (R03283, EC 1.2.1.3). Catalysed by aldehyde dehydrogenase (NAD+): HME7025_01485.

The pathway described above: Lysine degradation - Aquirufa nivalisilvae
KEGG pathway psez00310
Class: Metabolism > Amino acid metabolism
